Organism: Nonomuraea jiangxiensis. Proteins placed by automatic annotation (unreviewed entries).

Sub-pathway: IMP from 5-formamido-1-(5-phospho-D-ribosyl)imidazole-4-carboxamide
Step 1 of 1: IMP cyclohydrolase (EC 3.5.4.10); phosphoribosylaminoimidazolecarboxamide formyltransferase (EC 2.1.2.3). Genes: purH (SAMN05421869_103451, A0A1G8FWG9)
  IMP + H2O = 5-formamido-1-(5-phospho-D-ribosyl)imidazole-4-carboxamide [RHEA:18445]
  (6R)-10-formyltetrahydrofolate + 5-amino-1-(5-phospho-beta-D-ribosyl)imidazole-4-carboxamide = 5-formamido-1-(5-phospho-D-ribosyl)imidazole-4-carboxamide + (6S)-5,6,7,8-tetrahydrofolate [RHEA:22192]

Sub-pathway: N(1)-(5-phospho-D-ribosyl)glycinamide from 5-phospho-alpha-D-ribose 1-diphosphate
Step 1 of 2: amidophosphoribosyltransferase (EC 2.4.2.14). Genes: purF (SAMN05421869_110335, A0A1G8TZM6)
  5-phospho-beta-D-ribosylamine + L-glutamate + diphosphate = 5-phospho-alpha-D-ribose 1-diphosphate + L-glutamine + H2O [RHEA:14905]
Step 2 of 2: phosphoribosylamine--glycine ligase (EC 6.3.4.13). Genes: purD (SAMN05421869_12269, A0A1G9HCX4)
  5-phospho-beta-D-ribosylamine + glycine + ATP = N(1)-(5-phospho-beta-D-ribosyl)glycinamide + ADP + phosphate + H(+) [RHEA:17453]

Sub-pathway: N(2)-formyl-N(1)-(5-phospho-D-ribosyl)glycinamide from N(1)-(5-phospho-D-ribosyl)glycinamide (10-formyl THF route)
Step 1 of 1: phosphoribosylglycinamide formyltransferase 1 (EC 2.1.2.2). Genes: purN (SAMN05421869_103452, A0A1G8FWB6)
  N(1)-(5-phospho-beta-D-ribosyl)glycinamide + (6R)-10-formyltetrahydrofolate = N(2)-formyl-N(1)-(5-phospho-beta-D-ribosyl)glycinamide + (6S)-5,6,7,8-tetrahydrofolate + H(+) [RHEA:15053]

Sub-pathway: 5-amino-1-(5-phospho-D-ribosyl)imidazole from N(2)-formyl-N(1)-(5-phospho-D-ribosyl)glycinamide
Step 1 of 2: phosphoribosylformylglycinamidine synthase (EC 6.3.5.3). Genes: purS (SAMN05421869_110349, A0A1G8U125), purL (SAMN05421869_110346, A0A1G8U130)
  N(2)-formyl-N(1)-(5-phospho-beta-D-ribosyl)glycinamide + L-glutamine + ATP + H2O = 2-formamido-N(1)-(5-O-phospho-beta-D-ribosyl)acetamidine + L-glutamate + ADP + phosphate + H(+) [RHEA:17129]
Step 1 of 2: phosphoribosylformylglycinamidine synthase (EC 6.3.5.3); glutaminase (EC 3.5.1.2). Genes: purQ (SAMN05421869_110347, A0A1G8U2X5)
  N(2)-formyl-N(1)-(5-phospho-beta-D-ribosyl)glycinamide + L-glutamine + ATP + H2O = 2-formamido-N(1)-(5-O-phospho-beta-D-ribosyl)acetamidine + L-glutamate + ADP + phosphate + H(+) [RHEA:17129]
  L-glutamine + H2O = L-glutamate + NH4(+) [RHEA:15889]
Step 2 of 2: phosphoribosylformylglycinamidine cyclo-ligase (EC 6.3.3.1). Genes: purM (SAMN05421869_110334, A0A1G8TZT6)
  2-formamido-N(1)-(5-O-phospho-beta-D-ribosyl)acetamidine + ATP = 5-amino-1-(5-phospho-beta-D-ribosyl)imidazole + ADP + phosphate + H(+) [RHEA:23032]

Sub-pathway: 5-amino-1-(5-phospho-D-ribosyl)imidazole-4-carboxylate from 5-amino-1-(5-phospho-D-ribosyl)imidazole (N5-CAIR route)
Step 1 of 2: 5-(carboxyamino)imidazole ribonucleotide synthase (EC 6.3.4.18). Genes: purK (SAMN05421869_103282, A0A1G8FD68)
  5-amino-1-(5-phospho-beta-D-ribosyl)imidazole + hydrogencarbonate + ATP = 5-carboxyamino-1-(5-phospho-D-ribosyl)imidazole + ADP + phosphate + 2 H(+) [RHEA:19317]
Step 2 of 2: 5-(carboxyamino)imidazole ribonucleotide mutase (EC 5.4.99.18). Genes: purE (SAMN05421869_103281, A0A1G8FCW0)
  5-carboxyamino-1-(5-phospho-D-ribosyl)imidazole + H(+) = 5-amino-1-(5-phospho-D-ribosyl)imidazole-4-carboxylate [RHEA:13193]

Sub-pathway: 5-amino-1-(5-phospho-D-ribosyl)imidazole-4-carboxamide from 5-amino-1-(5-phospho-D-ribosyl)imidazole-4-carboxylate
Step 1 of 2: phosphoribosylaminoimidazolesuccinocarboxamide synthase (EC 6.3.2.6). Genes: purC (SAMN05421869_12270, A0A1G9HCT8)
  5-amino-1-(5-phospho-D-ribosyl)imidazole-4-carboxylate + L-aspartate + ATP = (2S)-2-[5-amino-1-(5-phospho-beta-D-ribosyl)imidazole-4-carboxamido]succinate + ADP + phosphate + 2 H(+) [RHEA:22628]
Step 2 of 2: adenylosuccinate lyase (EC 4.3.2.2). Genes: SAMN05421869_105120 (A0A1G8JKY2)
  (2S)-2-[5-amino-1-(5-phospho-beta-D-ribosyl)imidazole-4-carboxamido]succinate = 5-amino-1-(5-phospho-beta-D-ribosyl)imidazole-4-carboxamide + fumarate [RHEA:23920]
  N(6)-(1,2-dicarboxyethyl)-AMP = fumarate + AMP [RHEA:16853]

Sub-pathway: formate from 10-formyl-5,6,7,8-tetrahydrofolate
Step 1 of 1: formyltetrahydrofolate deformylase (EC 3.5.1.10). Genes: purU (SAMN05421869_12052, A0A1G9FRR2)
  (6R)-10-formyltetrahydrofolate + H2O = (6S)-5,6,7,8-tetrahydrofolate + formate + H(+) [RHEA:19833]

Pathway: IMP biosynthesis via de novo pathway (purine metabolism) in Nonomuraea jiangxiensis.
